Glycolysis/gluconeogenesis in Microbacterium paraoxydans 77MFTsu3 2
Subsystem of AGORA2 Microbacterium paraoxydans 77MFTsu3 2, a genome-scale metabolic model of Microbacterium paraoxydans 77MFTsu3 2, version 2.01. It holds 34 reactions and 39 genes.
Reactions are grouped by the subsystem they have in other AGORA2 strains.

reaction | equation | compartment | EC | gene rule | PMID
6-phospho-beta-glucosidase | H2O + Salicin 6-phosphate -> 2-(Hydroxymethyl)phenol + D-Glucose 6-phosphate | cytoplasm | 3.2.1.86 | g.29982.CDS.2940 | -
alpha-D-Glucose 6-phosphate ketol-isomerase | D-Glucose 6-phosphate <-> beta-D-glucose 6-phosphate | cytoplasm | 5.3.1.9 | g.29982.CDS.1071 | -
beta-D-Glucose 6-phosphate ketol-isomerase | beta-D-glucose 6-phosphate <-> D-Fructose 6-phosphate | cytoplasm | 5.3.1.9 | g.29982.CDS.1071 | -
Phosphofructokinase | ATP + D-Fructose 6-phosphate -> ADP + D-Fructose 1,6-bisphosphate + H+ | cytoplasm | 2.7.1.11 | 1151126.3.3159_22.peg | -
Fructose-Bisphosphate Aldolase | D-Fructose 1,6-bisphosphate <-> Dihydroxyacetone phosphate + Glyceraldehyde 3-phosphate | cytoplasm | 4.1.2.13 | 1151126.3.2891_5.peg | -
Triose-Phosphate Isomerase | Dihydroxyacetone phosphate <-> Glyceraldehyde 3-phosphate | cytoplasm | 5.3.1.1 | 1151126.3.1032_45.peg or 1151126.3.1964_45.peg | -
Glyceraldehyde-3-Phosphate Dehydrogenase | Glyceraldehyde 3-phosphate + NAD+ + phosphate <-> 3-Phospho-D-glyceroyl phosphate + H+ + NADH | cytoplasm | 1.2.1.12, 1.2.1.59 | 1151126.3.1030_11.peg | -
Acylphosphatase | 3-Phospho-D-glyceroyl phosphate + H2O -> 3-Phospho-D-glycerate + H+ + phosphate | cytoplasm | 3.6.1.7 | g.29982.CDS.1313 | -
Phosphoglycerate Kinase | 3-Phospho-D-glycerate + ATP <-> 3-Phospho-D-glyceroyl phosphate + ADP | cytoplasm | 2.7.2.3 | 1151126.3.1031_30.peg | -
Diphosphoglyceromutase | 3-Phospho-D-glyceroyl phosphate <-> 2,3-bisphosphonato-D-glycerate(5-) + H+ | cytoplasm | 5.4.2.4 | g.29982.CDS.3090 | -
Phosphoglycerate Mutase | D-Glycerate 2-phosphate <-> 3-Phospho-D-glycerate | cytoplasm | 5.4.2.1, 5.4.2.11, 5.4.2.12 | 1151126.3.1075_33.peg or 1151126.3.1687_33.peg | -
Fructose-Bisphosphatase | D-Fructose 1,6-bisphosphate + H2O -> D-Fructose 6-phosphate + phosphate | cytoplasm | 3.1.3.11 | 1151126.3.2889_10.peg | -
Glucose-6-Phosphate Isomerase | D-Glucose 6-phosphate <-> D-Fructose 6-phosphate | cytoplasm | 5.3.1.9 | 1151126.3.1344_27.peg | -
phosphoglucomutase | beta D-Glucose 1-phosphate <-> beta-D-glucose 6-phosphate | cytoplasm | 5.4.2.2 | g.29982.CDS.1336 or g.29982.CDS.1336 | -
Phosphoglucomutase | D-Glucose 1-phosphate <-> D-Glucose 6-phosphate | cytoplasm | 5.4.2.2, 5.4.2.5, 5.4.2.8 | g.29982.CDS.293 or g.29982.CDS.1336 | -
Salicin 6 phosphate glucohydrolase | H2O + Salicin 6-phosphate -> 2-(Hydroxymethyl)phenol + beta-D-glucose 6-phosphate | cytoplasm | 3.2.1.86 | g.29982.CDS.2940 or g.29982.CDS.2940 | -
Arbutin 6-phosphate glucohydrolase | Arbutin 6-phosphate + H2O -> D-Glucose 6-phosphate + Hydroquinone | cytoplasm | 3.2.1.86 | g.29982.CDS.2940 | -
Arbutin 6-phosphate glucohydrolase | Arbutin 6-phosphate + H2O -> beta-D-glucose 6-phosphate + Hydroquinone | cytoplasm | 3.2.1.86 | g.29982.CDS.2940 or g.29982.CDS.2940 | -
alcohol dehydrogenase (ethanol) | Ethanol + NAD+ <-> Acetaldehyde + H+ + NADH | cytoplasm | 1.1.1.1, 1.1.1.71 | g.29982.CDS.2204 or g.29982.CDS.1448 or g.29982.CDS.2705 or g.29982.CDS.1448 or g.29982.CDS.2204 or g.29982.CDS.2705 | -
Aldehyde Dehydrogenase (Acetaldehyde, NAD) | Acetaldehyde + H2O + NAD+ -> Acetate + 2 H+ + NADH | cytoplasm | 1.2.1.3, 1.2.1.5 | g.29982.CDS.2533 | -
Acetyl Coenzyme A Synthetase | Acetate + ATP + CoA -> Acetyl-CoA + AMP + Diphosphate | cytoplasm | 6.2.1.1 | g.29982.CDS.1263 or g.29982.CDS.1689 | -
pyruvate dehydrogenase (dihydrolipoamide) reversible | S-Acetyldihydrolipoamide + CoA <-> Acetyl-CoA + dihydrolipoamide | cytoplasm | 2.3.1.12 | g.29982.CDS.1359 or g.29982.CDS.2668 | -
pyruvate dehydrogenase (dihydrolipoamide dehydrogenase) | dihydrolipoamide + NAD+ -> H+ + lipoamide + NADH | cytoplasm | 1.8.1.4 | g.29982.CDS.1417 or g.29982.CDS.3247 or g.29982.CDS.45 | -
6-phospho-beta-glucosidase | 6-Phospho-beta-D-glucosyl-(1,4)-D-glucose + H2O -> D-Glucose 6-phosphate + D-glucose | cytoplasm | 3.2.1.86 | g.29982.CDS.2940 or g.29982.CDS.2940 | -
Polyphosphate glucokinase (EC 2.7.1.63) | D-glucose + triphosphate(5-) -> D-Glucose 6-phosphate + H+ + Diphosphate | cytoplasm | - | 1151126.3.peg.1188 | -
Hexokinase (D-Glucose:ATP) | ATP + D-glucose -> ADP + D-Glucose 6-phosphate + H+ | cytoplasm | 2.7.1.1, 2.7.1.2 | 1151126.3.peg.968 | -
Enolase | D-Glycerate 2-phosphate <-> H2O + Phosphoenolpyruvate | cytoplasm | 4.2.1.11 | 1151126.3.2916_3.peg | -
Pyruvate Kinase | ADP + H+ + Phosphoenolpyruvate -> ATP + Pyruvate | cytoplasm | 2.7.1.40 | 1151126.3.1305_36.peg | -
L-Lactate Dehydrogenase | L-lactate + NAD+ <-> H+ + NADH + Pyruvate | cytoplasm | 1.1.1.27 | g.29982.CDS.753 or g.29982.CDS.266 or g.29982.CDS.266 or g.29982.CDS.753 | -
fructose-1-phosphate kinase | ATP + D-Fructose 1-phosphate -> ADP + D-Fructose 1,6-bisphosphate + H+ | cytoplasm | 2.7.1.56 | 1151126.3.peg.2653 | -
glucose-1-phosphate adenylyltransferase | ATP + D-Glucose 1-phosphate + H+ -> ADP alpha-D-glucoside(2-) + Diphosphate | cytoplasm | 2.7.7.27 | unknown gene and g.29982.CDS.1271 | -
Phosphoenolpyruvate Carboxykinase (GTP) | GTP + Oxaloacetate -> CO2 + GDP + Phosphoenolpyruvate | cytoplasm | 4.1.1.32 | 1151126.3.3383_21.peg | -
Phosphofructokinase | ATP + D-Tagatose 6-phosphate -> ADP + H+ + D-Tagatose 1,6-biphosphate | cytoplasm | 2.7.1.11 | (g.29982.CDS.2366 and unknown gene) or g.29982.CDS.3348 or g.29982.CDS.375 | -
D-Glyceraldehyde:NAD+ Oxidoreductase Ec:1.2.1.3 | D-Glyceraldehyde + H2O + NAD+ <-> D-glycerate + 2 H+ + NADH | cytoplasm | 1.2.1.3 | g.29982.CDS.2533 | -

Genes: g.29982.CDS.2940, g.29982.CDS.1263, g.29982.CDS.1689, g.29982.CDS.1313, g.29982.CDS.2204, g.29982.CDS.1448, g.29982.CDS.2705, g.29982.CDS.2533, g.29982.CDS.3090, 1151126.3.2916_3.peg, 1151126.3.2891_5.peg, 1151126.3.2889_10.peg, 1151126.3.peg.2653, g.29982.CDS.1071, 1151126.3.1030_11.peg, g.29982.CDS.1271, 1151126.3.peg.1188, 1151126.3.peg.968, g.29982.CDS.753, g.29982.CDS.266, g.29982.CDS.1359, g.29982.CDS.2668, g.29982.CDS.1417, g.29982.CDS.3247, g.29982.CDS.45, 1151126.3.3383_21.peg, 1151126.3.3159_22.peg, g.29982.CDS.2366, g.29982.CDS.3348, g.29982.CDS.375, 1151126.3.1344_27.peg, 1151126.3.1031_30.peg, 1151126.3.1075_33.peg, 1151126.3.1687_33.peg, g.29982.CDS.293, g.29982.CDS.1336, 1151126.3.1305_36.peg, 1151126.3.1032_45.peg, 1151126.3.1964_45.peg